Organism: Cardamine hirsuta
Source: MapMan bin assignment (PLAZA 5.0)

Genes assigned to this bin (1):
- CARHR087890

MapMan bin: Protein homeostasis > ubiquitin-proteasome system > membrane-associated protein degradation > ER-associated protein degradation (ERAD) > delivery to proteasome > ubiquitin shuttling factor (DDI1)
Identifier: 19.2.4.2.4.2
Parent bin: Protein homeostasis > ubiquitin-proteasome system > membrane-associated protein degradation > ER-associated protein degradation (ERAD) > delivery to proteasome
